Merdicola_faecigallinarum_corn_gapFilled_adapted (ParkinsonLab/Chicken_microbiome): genome-scale metabolic model of Candidatus Merdicola faecigallinarum
File Merdicola_faecigallinarum_corn_gapFilled_adapted.xml in the GitHub repository ParkinsonLab/Chicken_microbiome.
Merdicola_faecigallinarum_corn_absorbed_2fibre_gapFilled-adapt

The model has 884 reactions, 900 metabolites and 170 genes. Metabolites by compartment: cytosol 779, extracellular space 117, periplasm 4.

Subsystems (reactions, genes):
- Reactions with no subsystem: 311, 20
- Exchange and demand reactions: 119, 0
- palmitate biosynthesis II (type II fatty acid synthase): 84, 6
- stearate biosynthesis II (bacteria and plants): 84, 6
- PWY-8279: 75, 6
- stearate biosynthesis IV: 70, 5
- octane oxidation: 58, 2
- mycolate biosynthesis: 54, 6
- anteiso-branched-chain fatty acid biosynthesis: 53, 7
- odd iso-branched-chain fatty acid biosynthesis: 53, 7
- even iso-branched-chain fatty acid biosynthesis: 53, 7
- palmitoleate biosynthesis I (from (5Z)-dodec-5-enoate): 51, 6
- fatty acid elongation -- saturated: 50, 6
- (5Z)-dodecenoate biosynthesis II: 50, 6
- streptorubin B biosynthesis: 47, 5
- (5Z)-dodecenoate biosynthesis I: 45, 5
- 8-amino-7-oxononanoate biosynthesis I: 45, 5
- gondoate biosynthesis (anaerobic): 45, 5
- oleate biosynthesis IV (anaerobic): 45, 5
- glycolysis I (from glucose 6-phosphate): 43, 12
- cis-vaccenate biosynthesis: 40, 6
- palmitate biosynthesis I (type I fatty acid synthase): 40, 8
- glycolysis II (from fructose 6-phosphate): 39, 11
- glycolysis III (from glucose): 39, 11
- BIFIDOSHUNT2: 33, 9
- formaldehyde assimilation II (assimilatory RuMP Cycle): 33, 4
- oleate beta-oxidation: 33, 0
- long-chain fatty acid activation: 33, 0
- wax esters biosynthesis II: 33, 0
- long chain fatty acid ester synthesis (engineered): 33, 0
- fatty acid salvage: 33, 0
- Bifidobacterium shunt: 32, 9
- 8-amino-7-oxononanoate biosynthesis IV: 27, 3
- ethanol degradation II: 26, 3
- heterolactic fermentation: 25, 13
- hypotaurine degradation: 25, 2
- aromatic biogenic amine degradation (bacteria): 25, 2
- limonene degradation IV (anaerobic): 25, 2
- 1,3-propanediol biosynthesis (engineered): 25, 5
- Calvin-Benson-Bassham cycle: 23, 6
- tRNA charging: 20, 18
- pentose phosphate pathway (non-oxidative branch) II: 19, 3
- gluconeogenesis I: 18, 9
- purine ribonucleosides degradation: 16, 4
- alpha-tomatine degradation: 15, 2
- PWY-8440: 15, 5
- PEPTIDOGLYCANSYN-PWY2: 14, 12
- pentose phosphate pathway (non-oxidative branch): 13, 1
- inosine 5'-phosphate degradation: 13, 3
- adenine and adenosine salvage III: 13, 2
- adenine and adenosine salvage V: 13, 2
- purine deoxyribonucleosides degradation I: 13, 2
- adenosine nucleotides degradation II: 13, 2
- PWY-8427: 13, 2
- glycogen degradation I: 12, 4
- glycogen degradation II: 12, 4
- fatty acid biosynthesis initiation I: 12, 8
- Entner-Doudoroff pathway III (semi-phosphorylative): 11, 4
- pentose phosphate pathway (partial): 11, 1
- L-histidine biosynthesis: 11, 8
- adenine and adenosine salvage I: 11, 2
- guanosine nucleotides degradation III: 11, 2
- guanine and guanosine salvage: 11, 2
- salinosporamide A biosynthesis: 11, 2
- fluoroacetate and fluorothreonine biosynthesis: 11, 2
- xanthine and xanthosine salvage: 11, 2
- UDP-N-acetylmuramoyl-pentapeptide biosynthesis II (lysine-containing): 10, 9
- UDP-N-acetylmuramoyl-pentapeptide biosynthesis I (meso-diaminopimelate containing): 10, 10
- 4-oxopentanoate degradation: 10, 1
- sucrose degradation II (sucrose synthase): 9, 3
- sucrose degradation IV (sucrose phosphorylase): 9, 3
- starch biosynthesis: 9, 3
- pyrimidine deoxyribonucleosides degradation: 9, 2
- polyhydroxybutanoate biosynthesis: 9, 1
- ethylmalonyl-CoA pathway: 9, 1
- (R)- and (S)-3-hydroxybutanoate biosynthesis (engineered): 9, 1
- PWY-8425: 9, 1
- di-trans,poly-cis-undecaprenyl phosphate biosynthesis: 9, 2
- D-galactose degradation I (Leloir pathway): 8, 3
- L-arginine degradation X (arginine monooxygenase pathway): 8, 1
- indole-3-acetate biosynthesis III (bacteria): 8, 1
- indole-3-acetate biosynthesis IV (bacteria): 8, 1
- acrylonitrile degradation I: 8, 1
- L-lysine biosynthesis VI: 8, 6
- UDP-N-acetylmuramoyl-pentapeptide biosynthesis III (meso-diaminopimelate containing): 8, 8
- N10-formyl-tetrahydrofolate biosynthesis: 8, 2
- L-lysine biosynthesis I: 7, 5
- L-lysine biosynthesis II: 7, 5
- glucosylglycerol biosynthesis: 7, 3
- methylerythritol phosphate pathway I: 7, 4
- methylerythritol phosphate pathway II: 7, 4
- L-lysine biosynthesis III: 6, 4
- L-tryptophan degradation V (side chain pathway): 6, 3
- pyruvate fermentation to butanol I: 6, 4
- tetrahydrofolate biosynthesis: 6, 1
- FOLATE-SYN-GS1: 6, 1
- acyl-[acyl-carrier protein] thioesterase pathway: 6, 1
- palmitoleate biosynthesis II (plants and bacteria): 6, 1
- bacterial bioluminescence: 6, 1
- mycobacterial sulfolipid biosynthesis: 6, 1
- UTP and CTP de novo biosynthesis: 5, 3
- pyruvate fermentation to ethanol I: 5, 6
- purine nucleobases degradation II (anaerobic): 5, 2
- 2'-deoxy-alpha-D-ribose 1-phosphate degradation: 5, 5
- GDP-mannose biosynthesis: 5, 2
- UDP-N-acetyl-D-glucosamine biosynthesis I: 5, 2
- dTDP-L-rhamnose biosynthesis: 5, 2
- glucose and glucose-1-phosphate degradation: 5, 2
- glycogen biosynthesis I (from ADP-D-Glucose): 5, 2
- GDP-glucose biosynthesis: 5, 2
- streptomycin biosynthesis: 5, 2
- UDP-alpha-D-glucose biosynthesis I: 5, 2
- glycogen biosynthesis III (from alpha-maltose 1-phosphate): 5, 2
- CDP-6-deoxy-D-gulose biosynthesis: 5, 2
- guanosine ribonucleotides de novo biosynthesis: 5, 2
- peptidoglycan maturation (meso-diaminopimelate containing): 5, 1
- methyl ketone biosynthesis (engineered): 5, 1
- propanoyl-CoA degradation II: 5, 1
- crotonyl-CoA/ethylmalonyl-CoA/hydroxybutyryl-CoA cycle (engineered): 5, 1
- poly(ribitol phosphate) wall teichoic acid biosynthesis I (B. subtilis): 4, 13
- poly(ribitol phosphate) wall teichoic acid biosynthesis II (S. aureus): 4, 13
- poly(3-O-beta-D-glucopyranosyl-N-acetylgalactosamine 1-phosphate) wall teichoic acid biosynthesis: 4, 13
- poly(glycerol phosphate) wall teichoic acid biosynthesis: 4, 13
- (S)-lactate fermentation to propanoate, acetate and hydrogen: 4, 2
- L-asparagine biosynthesis III (tRNA-dependent): 4, 6
- formaldehyde assimilation I (serine pathway): 4, 3
- peptidoglycan recycling I: 4, 4
- ethylene glycol biosynthesis (engineered): 4, 3
- erythritol biosynthesis I: 4, 3
- sucrose degradation III (sucrose invertase): 4, 1
- 1,5-anhydrofructose degradation: 4, 1
- sucrose biosynthesis III: 4, 1
- formaldehyde oxidation I: 4, 1
- sedoheptulose bisphosphate bypass: 4, 1
- ethylene glycol degradation: 4, 3
- L-lactaldehyde degradation (anaerobic): 4, 3
- FUCDEGRA-NP: 4, 3
- zymosterol biosynthesis: 4, 1
- choline biosynthesis III: 4, 1
- phosphatidylcholine biosynthesis I: 4, 1
- photosynthesis light reactions: 4, 1
- succinate to chytochrome c oxidase via cytochrome c6: 4, 1
- succinate to cytochrome c oxidase via plastocyanin: 4, 1
- cyclic electron flow: 4, 1
- NADPH to cytochrome c oxidase via plastocyanin: 4, 1
- pyrimidine deoxyribonucleotides de novo biosynthesis II: 4, 2
- adenosine deoxyribonucleotides de novo biosynthesis II: 4, 2
- guanosine deoxyribonucleotides de novo biosynthesis II: 4, 2
- UTP and CTP dephosphorylation II: 3, 14
- UTP and CTP dephosphorylation I: 3, 14
- arsenate detoxification I: 3, 18
- glycine betaine degradation I: 3, 1
- glycine betaine degradation III: 3, 1
- L-serine degradation: 3, 1
- ethanol degradation I: 3, 5
- acetylene degradation: 3, 5
- ethanolamine utilization: 3, 5
- pyruvate fermentation to ethanol III: 3, 5
- L-asparagine biosynthesis I: 3, 2
- mycolyl-arabinogalactan-peptidoglycan complex biosynthesis: 3, 1
- UDP-alpha-D-galactose biosynthesis: 3, 1
- ppGpp biosynthesis: 3, 1
- dipicolinate biosynthesis: 3, 3
- L-phenylalanine degradation II (anaerobic): 3, 1
- L-phenylalanine biosynthesis I: 3, 1
- L-phenylalanine degradation VI (Stickland reaction): 3, 1
- reductive acetyl coenzyme A pathway I (homoacetogenic bacteria): 3, 2
- formate assimilation into 5,10-methylenetetrahydrofolate: 3, 2
- folate transformations I: 3, 2
- reductive glycine pathway of autotrophic CO2 fixation: 3, 2
- LWP-GS: 3, 2
- uracil degradation I (reductive): 3, 1
- thymine degradation: 3, 1
- thiazole component of thiamine diphosphate biosynthesis II: 3, 3
- thiazole component of thiamine diphosphate biosynthesis I: 3, 3
- THIAZOLE-SYN-GS1: 3, 3
- biotin-carboxyl carrier protein assembly: 3, 4
- 3-hydroxypropanoate cycle: 3, 4
- glyoxylate assimilation: 3, 4
- (aminomethyl)phosphonate degradation: 2, 1
- glyphosate degradation III: 2, 1
- PWY2B4Q-9: 2, 13
- arsenate detoxification III (mycothiol): 2, 15
- oleandomycin activation/inactivation: 2, 13
- arsenate detoxification II: 2, 15
- molybdenum cofactor biosynthesis: 2, 16
- roxarsone degradation I: 2, 15
- PWY-8421: 2, 13
- PWY-8422: 2, 13
- PWY-8423: 2, 13
- PI-ABC-TRANS: 2, 16
- L-methionine degradation I (to L-homocysteine): 2, 1
- S-adenosyl-L-methionine cycle II: 2, 1
- S-adenosyl-L-methionine salvage I: 2, 1
- S-adenosyl-L-methionine biosynthesis: 2, 1
- PWY-6151-GS: 2, 1
- reductive monocarboxylic acid cycle: 2, 1
- 2-aminoethylphosphonate degradation I: 2, 3
- 2-hydroxypenta-2,4-dienoate degradation: 2, 3
- L-threonine degradation IV: 2, 3
- triethylamine degradation: 2, 3
- 2-deoxy-D-ribose degradation I: 2, 3
- sulfoacetaldehyde degradation IV: 2, 3
- glutaminyl-tRNAgln biosynthesis via transamidation: 2, 3
- L-homoserine biosynthesis: 2, 2
- ectoine biosynthesis: 2, 2
- spermidine biosynthesis II: 2, 2
- norspermidine biosynthesis: 2, 2
- grixazone biosynthesis: 2, 2
- L-methionine biosynthesis IV: 2, 2
- platensimycin biosynthesis: 2, 2
- cremeomycin biosynthesis: 2, 2
- PWY-6559-2: 2, 2
- THRBIOSYN-GS: 2, 2
- CMP phosphorylation: 2, 2
- L-tyrosine degradation II: 2, 1
- 4-hydroxyphenylpyruvate biosynthesis: 2, 1
- L-tyrosine degradation IV (to 4-methylphenol): 2, 1
- L-tyrosine degradation V (Stickland reaction): 2, 1
- indole-3-acetate biosynthesis VI (bacteria): 2, 1
- L-tryptophan degradation IV (via indole-3-lactate): 2, 1
- L-tyrosine degradation I: 2, 1
- L-tyrosine biosynthesis I: 2, 1
- Dummy subsystem: 2, 1
- pyruvate fermentation to lactate: 2, 1
- PWY-8086-GS: 2, 1
- CDP-diacylglycerol biosynthesis II: 2, 1
- CDP-diacylglycerol biosynthesis I: 2, 1
- CDP-diacylglycerol biosynthesis III: 2, 1
- putrescine degradation I: 2, 2
- L-lysine degradation I: 2, 2
- putrescine degradation IV: 2, 2
- putrescine degradation V: 2, 2
- L-lysine degradation X: 2, 2
- glycerophosphodiester degradation: 2, 1
- phosphatidylcholine resynthesis via glycerophosphocholine: 2, 1
- PRPP biosynthesis: 2, 1
- galactitol degradation: 2, 3
- lactose and galactose degradation I: 2, 3
- N-acetyl-D-galactosamine degradation: 2, 3
- D-galactosamine and N-acetyl-D-galactosamine degradation: 2, 3
- pyruvate fermentation to butanol II (engineered): 2, 2
- formaldehyde oxidation VII (THF pathway): 2, 1
- trans, trans-farnesyl diphosphate biosynthesis: 2, 2
- bisabolene biosynthesis (engineered): 2, 2
- pyridoxal 5'-phosphate biosynthesis I: 2, 3
- pyrimidine ribonucleosides degradation: 2, 1
- fructose degradation: 2, 2
- glycerol degradation III: 2, 3
- candicidin biosynthesis: 2, 3
- L-alanine biosynthesis III: 2, 1
- molybdopterin biosynthesis: 2, 1
- [2Fe-2S] iron-sulfur cluster biosynthesis: 2, 1
- tRNA-uridine 2-thiolation and selenation (bacteria): 2, 1
- bis(guanylyl molybdopterin) cofactor sulfurylation: 2, 1
- cytidylyl molybdenum cofactor sulfurylation: 2, 1
- pyrimidine deoxyribonucleotides de novo biosynthesis III: 1, 13
- pyrimidine deoxyribonucleotides de novo biosynthesis I: 1, 13
- pyrimidine deoxyribonucleotides biosynthesis from CTP: 1, 13
- ATP biosynthesis: 1, 13
- EXC-STARCH-N27: 1, 13
- NA-F0F1ATPSYN: 1, 13
- L-isoleucine biosynthesis I (from threonine): 1, 1
- L-threonine degradation I: 1, 1
- ammonia assimilation cycle III: 1, 2
- L-arginine biosynthesis II (acetyl cycle): 1, 2
- L-glutamine degradation I: 1, 2
- L-glutamate biosynthesis I: 1, 2
- L-arginine biosynthesis III (via N-acetyl-L-citrulline): 1, 2
- UMP biosynthesis I: 1, 2
- L-arginine biosynthesis IV (archaebacteria): 1, 2
- UMP biosynthesis II: 1, 2
- UMP biosynthesis III: 1, 2
- trans-4-hydroxy-L-proline degradation II: 1, 2
- L-arabinose degradation III: 1, 2
- D-galacturonate degradation II: 1, 2
- D-galactarate degradation II: 1, 2
- D-glucarate degradation II: 1, 2
- D-glucuronate degradation II: 1, 2
- L-lyxonate degradation: 1, 2
- D-xylose degradation V: 1, 2
- oxalate degradation IV: 1, 1
- glyoxylate cycle: 1, 1
- TCA cycle IV (2-oxoglutarate decarboxylase): 1, 1
- partial TCA cycle (obligate autotrophs): 1, 1
- methylaspartate cycle: 1, 1
- TCA cycle V (2-oxoglutarate synthase): 1, 1
- TCA cycle VII (acetate-producers): 1, 1
- TCA cycle VI (Helicobacter): 1, 1
- TCA cycle I (prokaryotic): 1, 1
- glycine biosynthesis III: 1, 1
- UDP-N-acetyl-D-galactosamine biosynthesis I: 1, 1
- teichuronic acid biosynthesis (B. subtilis 168): 1, 1
- L-asparagine biosynthesis II: 1, 1
- L-aspartate degradation I: 1, 1
- L-aspartate biosynthesis: 1, 1
- L-glutamate degradation II: 1, 1
- sulfolactate degradation III: 1, 1
- (R)-cysteate degradation: 1, 1
- L-homophenylalanine biosynthesis: 1, 1
- TCA cycle VIII (Chlamydia): 1, 1
- jadomycin biosynthesis: 1, 3
- folate polyglutamylation: 1, 1
- pyrimidine nucleobases salvage I: 1, 1
- methylglyoxal degradation III: 1, 3
- D-tagatose degradation: 1, 1
- aminopropanol phosphate biosynthesis II: 1, 3
- L-threonine degradation III (to methylglyoxal): 1, 3
- L-threonine degradation II: 1, 3
- UDP-beta-L-arabinose biosynthesis I (from UDP-alpha-D-xylose): 1, 1
- photorespiration II: 1, 1
- myo-inositol degradation I: 1, 1
- purine nucleobases degradation I (anaerobic): 1, 1
- tetrahydrofolate salvage from 5,10-methenyltetrahydrofolate: 1, 1
- geranyl diphosphate biosynthesis: 1, 1
- mono-trans, poly-cis decaprenyl phosphate biosynthesis: 1, 1
- beta-(1,4)-mannan degradation: 1, 1
- beta-1,4-D-mannosyl-N-acetyl-D-glucosamine degradation: 1, 1
- CMP-legionaminate biosynthesis I: 1, 1
- geranylgeranyl diphosphate biosynthesis: 1, 1
- chitin derivatives degradation: 1, 1
- L-valine degradation II: 1, 3
- pyruvate fermentation to ethanol II: 1, 3
- 3-methylbutanol biosynthesis (engineered): 1, 3
- (S)-propane-1,2-diol degradation: 1, 3
- pyruvate fermentation to isobutanol (engineered): 1, 3
- butanol and isobutanol biosynthesis (engineered): 1, 3
- 4-nitrotoluene degradation I: 1, 2
- p-cymene degradation to p-cumate: 1, 2
- (-)-dehydrodiconiferyl alcohol degradation: 1, 2
- L-leucine degradation I: 1, 1
- PYR-TO-BUT-NADPH: 1, 1
- mycobactin biosynthesis: 1, 3
- mupirocin biosynthesis: 1, 3
- bryostatin biosynthesis: 1, 3
- pederin biosynthesis: 1, 3
- PWY-8438: 1, 3
- L-selenocysteine biosynthesis I (bacteria): 1, 0
- queuosine biosynthesis: 1, 1
- queuosine biosynthesis III (queuosine salvage): 1, 1
- pyrimidine deoxyribonucleotide phosphorylation: 1, 1
- sterol biosynthesis (methylotrophs): 1, 1
- tetrapyrrole biosynthesis I (from glutamate): 1, 1
- polymyxin resistance: 1, 1

Biomass reaction Bacterial Gram-negative biomass reaction: 34.9229 H2O + 40.1655 ATP + 0.145888 L-Methionine + 0.00394667 S-Adenosyl-L-methionine + 0.00394667 CoA + 0.204843 L-Serine + 0.00394667 NAD + 0.249808 L-Glutamine + 0.249808 L-Glutamate + 0.00394667 NADP + 0.487626 L-Alanine + 0.581554 Glycine + 0.203371 GTP + 0.32575 L-Lysine + 0.228825 L-Aspartate + 0.228825 L-Asparagine + 0.136423 UTP + 0.126317 CTP + 0.0539586 L-Tryptophan + 0.175865 L-Phenylalanine + 0.00394667 Tetrahydrofolate + 0.00394667 10-Formyltetrahydrofolate + 0.0246833 dATP + 0.0899311 L-Histidine + 0.240815 L-Threonine + 0.025486 dGTP + 0.0137989 Bactoprenyl diphosphate + 0.00394667 TPP + 0.00394667 Heme + 0.00729432 Mn2+ + 0.00729432 Zn2+ + 0.00729432 Co2+ + 0.00729432 fe3 + 0.00394667 ACP + 0.00729432 Ca2+ + 0.00729432 Cu2+ + 0.00729432 Fe2+ + 0.1309 L-Tyrosine + 0.280785 L-Arginine + 0.0869334 L-Cysteine + 0.275789 L-Isoleucine + 0.427672 L-Leucine + 0.209839 L-Proline + 0.401692 L-Valine + 0.00729432 K+ + 0.00729432 Mg + 0.025486 dCTP + 0.0246833 TTP + 0.00729432 Sulfate + 0.00729432 Cl- + 0.00394667 GSH + 0.00394667 FAD + 0.00394667 Putrescine + 0.00394667 Spermidine + 0.00394667 5-Methyltetrahydrofolate + 0.00394667 Pyridoxal phosphate + 0.00394667 Riboflavin + 0.00394667 Calomide + 0.00394667 Siroheme + 0.0104045 Phosphatidylglycerol dioctadecanoyl + 0.0104045 Stearoylcardiolipin (B. subtilis) + 0.0104045 Diisoheptadecanoylphosphatidylglycerol + 0.0104045 Isoheptadecanoylcardiolipin (B. subtilis) + 0.0104045 Dianteisoheptadecanoylphosphatidylglycerol + 0.0104045 Anteisoheptadecanoylcardiolipin (B. subtilis) + 0.0104045 phosphatidylethanolamine dioctadecanoyl + 0.0104045 Dianteisoheptadecanoylphosphatidylethanolamine + 0.0104045 Diisoheptadecanoylphosphatidylethanolamine + 0.0137989 core oligosaccharide lipid A + 0.0137989 Peptidoglycan polymer (n subunits) => 0.731926 PPi + 39.9927 Phosphate + 40 H+ + 40 ADP + 0.0137989 Peptidoglycan polymer (n-1 subunits) + 0.00394667 apo-ACP + 0.00394667 Dimethylbenzimidazole + 0.00394667 Cobinamide + Biomass